Protein lipoylation via endogenous pathway in Besnoitia besnoiti

Class: Protein modification. Proteins placed by automatic annotation (unreviewed entries).

Sub-pathway: protein N(6)-(lipoyl)lysine from octanoyl-[acyl-carrier-protein]
Step 2 of 2: lipoyl synthase (EC 2.8.1.8). Genes: lipA (BESB_060200, A0A2A9MHK1)
  [[Fe-S] cluster scaffold protein carrying a second [4Fe-4S](2+) cluster] + N(6)-octanoyl-L-lysyl-[protein] + 2 oxidized [2Fe-2S]-[ferredoxin] + 2 S-adenosyl-L-methionine + 4 H(+) = [[Fe-S] cluster scaffold protein] + N(6)-[(R)-dihydrolipoyl]-L-lysyl-[protein] + 4 Fe(3+) + 2 hydrogen sulfide + 2 5'-deoxyadenosine + 2 L-methionine + 2 reduced [2Fe-2S]-[ferredoxin] [RHEA:16585]
